Organism: Gossypium hirsutum. Proteins placed by automatic annotation (unreviewed entries).

Sub-pathway: N-acetyl-alpha-D-glucosamine 1-phosphate from alpha-D-glucosamine 6-phosphate (route I)
Step 1 of 2: glucosamine-phosphate N-acetyltransferase (EC 2.3.1.4). Genes: LOC107892671 (A0A1U8I4U0), LOC107949458 (A0A1U8NL71)
  D-glucosamine 6-phosphate + acetyl-CoA = N-acetyl-D-glucosamine 6-phosphate + CoA + H(+) [RHEA:10292]
Step 2 of 2: phosphoacetylglucosamine mutase (EC 5.4.2.3). Genes: LOC107933926 (A0A1U8M4J7), LOC107955606 (A0A1U8P700)
  N-acetyl-alpha-D-glucosamine 1-phosphate = N-acetyl-D-glucosamine 6-phosphate [RHEA:23804]

Not placed at a step:
Other members. Genes: LOC107904863 (A0A1U8J963), LOC107957460 (A0A1U8PDW1)

Pathway: UDP-N-acetyl-alpha-D-glucosamine biosynthesis (nucleotide-sugar biosynthesis) in Gossypium hirsutum.
